Pathway: Purine metabolism - Streptomyces rimosus
KEGG pathway srim00230
Organism: Streptomyces rimosus (Prokaryotes > Bacteria > Actinomycetota > Streptomyces)
Projected from a reference pathway through KEGG orthologs, so not all of it need apply to this organism.
Class: Metabolism > Nucleotide metabolism

De novo purine biosynthesis, PRPP + glutamine => IMP (module M00048, complete in this genome)
Step 1: 5-Phospho-alpha-D-ribose 1-diphosphate + L-Glutamine => 5-Phosphoribosylamine. 5-Phosphoribosylamine + Diphosphate + L-Glutamate <=> L-Glutamine + 5-Phospho-alpha-D-ribose 1-diphosphate + H2O (R01072, EC 2.4.2.14). Catalysed by amidophosphoribosyltransferase: CP984_21000.
Step 2: 5-Phosphoribosylamine => 5'-Phosphoribosylglycinamide. ATP + 5-Phosphoribosylamine + Glycine <=> ADP + Orthophosphate + 5'-Phosphoribosylglycinamide (R04144, EC 6.3.4.13). Catalysed by phosphoribosylamine---glycine ligase: purD (CP984_20895).
Step 3: 5'-Phosphoribosylglycinamide => 5'-Phosphoribosyl-N-formylglycinamide. 10-Formyltetrahydrofolate + 5'-Phosphoribosylglycinamide <=> Tetrahydrofolate + 5'-Phosphoribosyl-N-formylglycinamide (R04325, EC 2.1.2.2). Catalysed by phosphoribosylglycinamide formyltransferase 1: CP984_15340.
Step 4: 5'-Phosphoribosyl-N-formylglycinamide => 2-(Formamido)-N1-(5'-phosphoribosyl)acetamidine. ATP + 5'-Phosphoribosyl-N-formylglycinamide + L-Glutamine + H2O <=> ADP + Orthophosphate + 2-(Formamido)-N1-(5'-phosphoribosyl)acetamidine + L-Glutamate (R04463, EC 6.3.5.3). Catalysed by phosphoribosylformylglycinamidine synthase subunit PurS: purS (CP984_20970); phosphoribosylformylglycinamidine synthase subunit PurQ / glutaminase: purQ (CP984_20975); phosphoribosylformylglycinamidine synthase subunit PurL: purL (CP984_20980).
Step 5: 2-(Formamido)-N1-(5'-phosphoribosyl)acetamidine => Aminoimidazole ribotide. ATP + 2-(Formamido)-N1-(5'-phosphoribosyl)acetamidine <=> ADP + Orthophosphate + Aminoimidazole ribotide (R04208, EC 6.3.3.1). Catalysed by phosphoribosylformylglycinamidine cyclo-ligase: CP984_21005.
Step 6: Aminoimidazole ribotide => 5-Carboxyamino-1-(5-phospho-D-ribosyl)imidazole. ATP + Aminoimidazole ribotide + HCO3- <=> ADP + Orthophosphate + 5-Carboxyamino-1-(5-phospho-D-ribosyl)imidazole (R07404, EC 6.3.4.18). Catalysed by 5-(carboxyamino)imidazole ribonucleotide synthase: CP984_24805.
Step 7: 5-Carboxyamino-1-(5-phospho-D-ribosyl)imidazole <=> 1-(5-Phospho-D-ribosyl)-5-amino-4-imidazolecarboxylate (R07405, EC 5.4.99.18). Catalysed by 5-(carboxyamino)imidazole ribonucleotide mutase: purE (CP984_24810).
Step 8: 1-(5-Phospho-D-ribosyl)-5-amino-4-imidazolecarboxylate <=> 1-(5'-Phosphoribosyl)-5-amino-4-(N-succinocarboxamide)-imidazole. ATP + 1-(5-Phospho-D-ribosyl)-5-amino-4-imidazolecarboxylate + L-Aspartate <=> ADP + Orthophosphate + 1-(5'-Phosphoribosyl)-5-amino-4-(N-succinocarboxamide)-imidazole (R04591, EC 6.3.2.6). Catalysed by phosphoribosylaminoimidazole-succinocarboxamide synthase: CP984_20920.
Step 9: 1-(5'-Phosphoribosyl)-5-amino-4-(N-succinocarboxamide)-imidazole <=> 1-(5'-Phosphoribosyl)-5-amino-4-imidazolecarboxamide. 1-(5'-Phosphoribosyl)-5-amino-4-(N-succinocarboxamide)-imidazole <=> Fumarate + 1-(5'-Phosphoribosyl)-5-amino-4-imidazolecarboxamide (R04559, EC 4.3.2.2). Catalysed by adenylosuccinate lyase: CP984_37135.
Step 10: 1-(5'-Phosphoribosyl)-5-amino-4-imidazolecarboxamide => 1-(5'-Phosphoribosyl)-5-formamido-4-imidazolecarboxamide. 10-Formyltetrahydrofolate + 1-(5'-Phosphoribosyl)-5-amino-4-imidazolecarboxamide <=> Tetrahydrofolate + 1-(5'-Phosphoribosyl)-5-formamido-4-imidazolecarboxamide (R04560, EC 2.1.2.3). Catalysed by phosphoribosylaminoimidazolecarboxamide formyltransferase / IMP cyclohydrolase: purH (CP984_15335).
Step 11: 1-(5'-Phosphoribosyl)-5-formamido-4-imidazolecarboxamide <=> IMP. IMP + H2O <=> 1-(5'-Phosphoribosyl)-5-formamido-4-imidazolecarboxamide (R01127, EC 3.5.4.10). Catalysed by phosphoribosylaminoimidazolecarboxamide formyltransferase / IMP cyclohydrolase: purH.

Purine degradation, xanthine => urea (module M00546, complete in this genome)
Step 1: Xanthine => Urate. Xanthine + NAD+ + H2O <=> Urate + NADH + H+ (R02103, EC 1.17.1.4). Catalysed by xanthine dehydrogenase YagR molybdenum-binding subunit: CP984_02350, CP984_26715; xanthine dehydrogenase YagS FAD-binding subunit: CP984_02345, CP984_26720; xanthine dehydrogenase YagT iron-sulfur-binding subunit: CP984_02340, CP984_26725.
Step 2: Urate => 5-Hydroxyisourate. Urate + Oxygen + H2O <=> 5-Hydroxyisourate + Hydrogen peroxide (R02106, EC 1.7.3.3). Catalysed by urate oxidase: pucL (CP984_07770).
Step 3: 5-Hydroxyisourate => 5-Hydroxy-2-oxo-4-ureido-2,5-dihydro-1H-imidazole-5-carboxylate. 5-Hydroxyisourate + H2O <=> 5-Hydroxy-2-oxo-4-ureido-2,5-dihydro-1H-imidazole-5-carboxylate (R06601, EC 3.5.2.17). Catalysed by 5-hydroxyisourate hydrolase: uraH (CP984_07775).
Step 4: 5-Hydroxy-2-oxo-4-ureido-2,5-dihydro-1H-imidazole-5-carboxylate => (S)-Allantoin. 5-Hydroxy-2-oxo-4-ureido-2,5-dihydro-1H-imidazole-5-carboxylate <=> (S)-Allantoin + CO2 (R06604, EC 4.1.1.97). Catalysed by 2-oxo-4-hydroxy-4-carboxy-5-ureidoimidazoline decarboxylase: uraD (CP984_07780), CP984_14980.
Step 5: (S)-Allantoin <=> Allantoate. (S)-Allantoin + H2O <=> Allantoate (R02425, EC 3.5.2.5). Catalysed by allantoinase: allB (CP984_07700).
Step 6: Allantoate <=> Urea. Allantoate + H2O <=> (S)-Ureidoglycolate + Urea (R02422, EC 3.5.3.4). Catalysed by allantoicase: alc (CP984_26800).

Adenine ribonucleotide degradation, AMP => Urate (module M00958, complete in this genome)
Step 1: AMP => IMP. Reaction R00181. No gene is listed for this step.
Step 2: IMP => Inosine. IMP + H2O <=> Inosine + Orthophosphate (R01126, EC 3.1.3.5). Catalysed by 5'-nucleotidase: CP984_16420, CP984_33795; 5'-nucleotidase: CP984_25865.
Step 3: From the substrate of step 1: AMP => Adenosine. AMP + H2O <=> Adenosine + Orthophosphate (R00183, EC 3.1.3.5). Catalysed by 5'-nucleotidase: CP984_16420, CP984_33795; 5'-nucleotidase: CP984_25865.
Step 4: Adenosine => Inosine. Adenosine + H2O <=> Inosine + Ammonia (R01560, EC 3.5.4.4). Catalysed by adenosine deaminase: CP984_14775, CP984_22115, CP984_35300; purine-nucleoside/S-methyl-5'-thioadenosine phosphorylase / adenosine deaminase: pgeF (CP984_30500).
Step 5: Inosine <=> Hypoxanthine. Inosine + Orthophosphate <=> Hypoxanthine + alpha-D-Ribose 1-phosphate (R01863, EC 2.4.2.1). Catalysed by purine-nucleoside phosphorylase: CP984_14680; purine-nucleoside/S-methyl-5'-thioadenosine phosphorylase / adenosine deaminase: pgeF.
Step 6: Hypoxanthine => Xanthine. Hypoxanthine + NAD+ + H2O <=> Xanthine + NADH + H+ (R01768, EC 1.17.1.4). Catalysed by xanthine dehydrogenase YagR molybdenum-binding subunit: CP984_02350, CP984_26715; xanthine dehydrogenase YagS FAD-binding subunit: CP984_02345, CP984_26720; xanthine dehydrogenase YagT iron-sulfur-binding subunit: CP984_02340, CP984_26725.
Step 7: Xanthine => Urate. Reaction R02103 (CP984_02350, CP984_26715, CP984_02345, CP984_26720, CP984_02340, CP984_26725), as in step 1 of module M00546.

Guanine ribonucleotide biosynthesis, IMP => GDP,GTP (module M00050, complete in this genome)
Step 1: IMP => Xanthosine 5'-phosphate. IMP + NAD+ + H2O <=> Xanthosine 5'-phosphate + NADH + H+ (R01130, EC 1.1.1.205). Catalysed by IMP dehydrogenase: guaB (CP984_22595), CP984_22605.
Step 2: Xanthosine 5'-phosphate => GMP. ATP + Xanthosine 5'-phosphate + Ammonia <=> AMP + Diphosphate + GMP (R01230, EC 6.3.5.2). Catalysed by GMP synthase (glutamine-hydrolysing): CP984_37780, CP984_15595. Alternatively: ATP + Xanthosine 5'-phosphate + L-Glutamine + H2O <=> AMP + Diphosphate + GMP + L-Glutamate (R01231, EC 6.3.5.2). Catalysed by GMP synthase (glutamine-hydrolysing): CP984_37780, CP984_15595.
Step 3: GMP <=> GDP. ATP + GMP <=> ADP + GDP (R00332, EC 2.7.4.8). Catalysed by guanylate kinase: CP984_34285.
Step 4: GDP <=> GTP. ATP + GDP <=> ADP + GTP (R00330, EC 2.7.4.6). Catalysed by nucleoside-diphosphate kinase: CP984_27010.

Adenine ribonucleotide biosynthesis, IMP => ADP,ATP (module M00049, complete in this genome)
Step 1: IMP => N6-(1,2-Dicarboxyethyl)-AMP. GTP + IMP + L-Aspartate <=> GDP + Orthophosphate + N6-(1,2-Dicarboxyethyl)-AMP (R01135, EC 6.3.4.4). Catalysed by adenylosuccinate synthase: CP984_04060, CP984_20800.
Step 2: N6-(1,2-Dicarboxyethyl)-AMP => AMP. N6-(1,2-Dicarboxyethyl)-AMP <=> Fumarate + AMP (R01083, EC 4.3.2.2). Catalysed by adenylosuccinate lyase: CP984_37135.
Step 3: AMP <=> ADP. ATP + AMP <=> 2 ADP (R00127, EC 2.7.4.3). Catalysed by adenylate kinase: CP984_22345.
Step 4: ADP <=> ATP. ATP + NDP <=> ADP + Nucleoside triphosphate (R00331, EC 2.7.4.6). Catalysed by nucleoside-diphosphate kinase: CP984_27010.

Deoxyribonucleotide biosynthesis, ADP/GDP/CDP/UDP => dATP/dGTP/dCTP/dUTP (module M00053, complete in this genome)
Step 1: ADP => dADP. dADP + Thioredoxin disulfide + H2O <=> Thioredoxin + ADP (R02017, EC 1.17.4.1). Catalysed by ribonucleoside-diphosphate reductase alpha chain: CP984_10100, CP984_13280; ribonucleoside-diphosphate reductase beta chain: CP984_13285, CP984_17940.
Step 2: dADP <=> dATP. ATP + dADP <=> ADP + dATP (R01137, EC 2.7.4.6). Catalysed by nucleoside-diphosphate kinase: CP984_27010.
Step 3: New starting compound: GDP => dGDP. dGDP + Thioredoxin disulfide + H2O <=> GDP + Thioredoxin (R02019, EC 1.17.4.1). Catalysed by ribonucleoside-diphosphate reductase alpha chain: CP984_10100, CP984_13280; ribonucleoside-diphosphate reductase beta chain: CP984_13285, CP984_17940.
Step 4: dGDP <=> dGTP. ATP + dGDP <=> ADP + dGTP (R01857, EC 2.7.4.6). Catalysed by nucleoside-diphosphate kinase: CP984_27010.
Step 5: New starting compound: CDP => dCDP. dCDP + Thioredoxin disulfide + H2O <=> Thioredoxin + CDP (R02024, EC 1.17.4.1). Catalysed by ribonucleoside-diphosphate reductase alpha chain: CP984_10100, CP984_13280; ribonucleoside-diphosphate reductase beta chain: CP984_13285, CP984_17940.
Step 6: dCDP => dCTP. ATP + dCDP <=> ADP + dCTP (R02326, EC 2.7.4.6). Catalysed by nucleoside-diphosphate kinase: CP984_27010.
Step 7: New starting compound: UDP => dUDP. dUDP + Thioredoxin disulfide + H2O <=> Thioredoxin + UDP (R02018, EC 1.17.4.1). Catalysed by ribonucleoside-diphosphate reductase alpha chain: CP984_10100, CP984_13280; ribonucleoside-diphosphate reductase beta chain: CP984_13285, CP984_17940.
Step 8: dUDP => dUTP. ATP + dUDP <=> ADP + dUTP (R02331, EC 2.7.4.6). Catalysed by nucleoside-diphosphate kinase: CP984_27010.

Guanine ribonucleotide degradation, GMP => Urate (module M00959, complete in this genome)
Step 1: GMP => Guanosine. GMP + H2O <=> Guanosine + Orthophosphate (R01227, EC 3.1.3.5). Catalysed by 5'-nucleotidase: CP984_16420, CP984_33795; 5'-nucleotidase: CP984_25865.
Step 2: Guanosine <=> Guanine. Guanosine + Orthophosphate <=> Guanine + alpha-D-Ribose 1-phosphate (R02147, EC 2.4.2.1). Catalysed by purine-nucleoside phosphorylase: CP984_14680; purine-nucleoside/S-methyl-5'-thioadenosine phosphorylase / adenosine deaminase: pgeF.
Step 3: Guanine => Xanthine. Guanine + H2O <=> Xanthine + Ammonia (R01676, EC 3.5.4.3). Catalysed by guanine deaminase: guaD (CP984_18150).
Step 4: Xanthine => Urate. Reaction R02103 (CP984_02350, CP984_26715, CP984_02345, CP984_26720, CP984_02340, CP984_26725), as in step 1 of module M00546.

Further reactions
  D-Ribose 5-phosphate => 5-Phospho-alpha-D-ribose 1-diphosphate. ATP + D-Ribose 5-phosphate <=> AMP + 5-Phospho-alpha-D-ribose 1-diphosphate (R01049, EC 2.7.6.1). Catalysed by ribose-phosphate pyrophosphokinase: CP984_24370.
  1-(5'-Phosphoribosyl)-5-amino-4-imidazolecarboxamide <=> 5-Amino-4-imidazolecarboxyamide. 1-(5'-Phosphoribosyl)-5-amino-4-imidazolecarboxamide + Diphosphate <=> 5-Amino-4-imidazolecarboxyamide + 5-Phospho-alpha-D-ribose 1-diphosphate (R04378, EC 2.4.2.7). Catalysed by adenine phosphoribosyltransferase: CP984_30695, CP984_34100.
  Adenine => Hypoxanthine. Adenine + H2O <=> Hypoxanthine + Ammonia (R01244, EC 3.5.4.2). Catalysed by adenine deaminase: CP984_27810.
  Hypoxanthine => IMP. IMP + Diphosphate <=> Hypoxanthine + 5-Phospho-alpha-D-ribose 1-diphosphate (R01132, EC 2.4.2.8). Catalysed by hypoxanthine phosphoribosyltransferase: hpt (CP984_17260).
  Adenine <=> Deoxyadenosine. Deoxyadenosine + Orthophosphate <=> Adenine + 2-Deoxy-D-ribose 1-phosphate (R02557, EC 2.4.2.1). Catalysed by purine-nucleoside phosphorylase: CP984_14680.
  dAMP <=> dADP. ATP + dAMP <=> ADP + dADP (R01547, EC 2.7.4.3). Catalysed by adenylate kinase: CP984_22345.
  dAMP <=> Deoxyadenosine. dAMP + H2O <=> Deoxyadenosine + Orthophosphate (R02088, EC 3.1.3.5). Catalysed by 5'-nucleotidase: CP984_16420, CP984_33795; 5'-nucleotidase: CP984_25865.
  Deoxyadenosine => Deoxyinosine. Deoxyadenosine + H2O <=> Deoxyinosine + Ammonia (R02556, EC 3.5.4.4). Catalysed by adenosine deaminase: CP984_14775, CP984_22115, CP984_35300.
  Deoxyinosine <=> Hypoxanthine. Deoxyinosine + Orthophosphate <=> Hypoxanthine + 2-Deoxy-D-ribose 1-phosphate (R02748, EC 2.4.2.1). Catalysed by purine-nucleoside phosphorylase: CP984_14680.
  AMP <=> Adenine. AMP + Diphosphate <=> Adenine + 5-Phospho-alpha-D-ribose 1-diphosphate (R00190, EC 2.4.2.7). Catalysed by adenine phosphoribosyltransferase: CP984_30695, CP984_34100.
  Inosine => Hypoxanthine. Inosine + H2O <=> Hypoxanthine + D-Ribose (R01770, EC 3.2.2.2). Catalysed by inosine/uridine nucleosidase: CP984_37685.
  Adenosine <=> AMP. ATP + Adenosine <=> ADP + AMP (R00185, EC 2.7.1.20). Catalysed by adenosine kinase: CP984_30105.
  Adenosine <=> Adenine. Adenosine + Orthophosphate <=> Adenine + alpha-D-Ribose 1-phosphate (R01561, EC 2.4.2.1). Catalysed by purine-nucleoside phosphorylase: CP984_14680; purine-nucleoside/S-methyl-5'-thioadenosine phosphorylase / adenosine deaminase: pgeF.
  Xanthine => Xanthosine 5'-phosphate. Xanthosine 5'-phosphate + Diphosphate <=> Xanthine + 5-Phospho-alpha-D-ribose 1-diphosphate (R02142, EC 2.4.2.8). Catalysed by hypoxanthine phosphoribosyltransferase: hpt.
  Xanthosine 5'-phosphate => Xanthosine. Xanthosine 5'-phosphate + H2O <=> Xanthosine + Orthophosphate (R02719, EC 3.1.3.5). Catalysed by 5'-nucleotidase: CP984_16420, CP984_33795; 5'-nucleotidase: CP984_25865.
  Xanthosine <=> Xanthine. Xanthosine + Orthophosphate <=> Xanthine + alpha-D-Ribose 1-phosphate (R02297, EC 2.4.2.1). Catalysed by purine-nucleoside phosphorylase: CP984_14680.
  Urea => HCO3- + Ammonia. Urea + 2 H2O <=> HCO3- + 2 Ammonia (R13420, EC 3.5.1.5). Catalysed by urease subunit alpha: CP984_37320; urease subunit beta: CP984_37315; urease subunit gamma: CP984_37310.
  ADP => P1,P4-Bis(5'-adenosyl)tetraphosphate. ADP + ATP <=> Orthophosphate + P1,P4-Bis(5'-adenosyl)tetraphosphate (R00126, EC 2.7.7.53). Catalysed by ATP adenylyltransferase: CP984_34005.
  ATP => 3',5'-Cyclic AMP. ATP <=> 3',5'-Cyclic AMP + Diphosphate (R00089, EC 4.6.1.1). Catalysed by adenylate cyclase: CP984_14580; adenylate cyclase, class 2: CP984_14350.
  GMP => IMP. IMP + Ammonia + NADP+ <=> GMP + NADPH + H+ (R01134, EC 1.7.1.7). Catalysed by GMP reductase: CP984_34385.
  Guanine => GMP. GMP + Diphosphate <=> Guanine + 5-Phospho-alpha-D-ribose 1-diphosphate (R01229, EC 2.4.2.8). Catalysed by hypoxanthine phosphoribosyltransferase: hpt.
  dGTP => dGMP. dGTP + H2O <=> dGMP + Diphosphate (R01855, EC 3.6.1.-). Catalysed by XTP/dITP diphosphohydrolase: rdgB (CP984_25665).
  dGMP <=> Deoxyguanosine. dGMP + H2O <=> Deoxyguanosine + Orthophosphate (R01968, EC 3.1.3.5). Catalysed by 5'-nucleotidase: CP984_16420, CP984_33795; 5'-nucleotidase: CP984_25865.
  dGMP <=> dGDP. ATP + dGMP <=> ADP + dGDP (R02090, EC 2.7.4.8). Catalysed by guanylate kinase: CP984_34285.
  N6-Succino-2-amino-2'-deoxyadenylate => dZMP. N6-Succino-2-amino-2'-deoxyadenylate <=> dZMP + Fumarate (R12851, EC 4.3.2.2). Catalysed by adenylosuccinate lyase: CP984_37135.
  dZMP => dZDP. dZMP + ATP <=> dZDP + ADP (R12852, EC 2.7.4.8). Catalysed by guanylate kinase: CP984_34285.
  dZDP => dZTP. dZDP + ATP <=> dZTP + ADP (R12853, EC 2.7.4.6). Catalysed by nucleoside-diphosphate kinase: CP984_27010.
  Deoxyguanosine <=> Guanine. Deoxyguanosine + Orthophosphate <=> Guanine + 2-Deoxy-D-ribose 1-phosphate (R01969, EC 2.4.2.1). Catalysed by purine-nucleoside phosphorylase: CP984_14680.
  dGTP => Deoxyguanosine. dGTP + H2O <=> Deoxyguanosine + Triphosphate (R01856, EC 3.1.5.1). Catalysed by dGTPase: CP984_27835.
  GTP => Guanosine 3'-diphosphate 5'-triphosphate. ATP + GTP <=> AMP + Guanosine 3'-diphosphate 5'-triphosphate (R00429, EC 2.7.6.5). Catalysed by GTP diphosphokinase / guanosine-3',5'-bis(diphosphate) 3'-diphosphatase: CP984_10160, CP984_34105.
  Guanosine 3'-diphosphate 5'-triphosphate <=> Guanosine 3',5'-bis(diphosphate). Guanosine 3'-diphosphate 5'-triphosphate + H2O <=> Guanosine 3',5'-bis(diphosphate) + Orthophosphate (R03409, EC 3.6.1.11, 3.6.1.40). Catalysed by exopolyphosphatase / guanosine-5'-triphosphate,3'-diphosphate pyrophosphatase: CP984_36520, CP984_16950, CP984_24515.
  Guanosine 3',5'-bis(diphosphate) <=> GDP. Guanosine 3',5'-bis(diphosphate) + H2O <=> GDP + Diphosphate (R00336, EC 3.1.7.2). Catalysed by GTP diphosphokinase / guanosine-3',5'-bis(diphosphate) 3'-diphosphatase: CP984_10160, CP984_34105.
  GTP => 3',5'-Cyclic GMP. GTP <=> 3',5'-Cyclic GMP + Diphosphate (R00434, EC 4.6.1.1). Catalysed by adenylate cyclase: CP984_14580; adenylate cyclase, class 2: CP984_14350.
  IDP <=> ITP. ATP + IDP <=> ADP + ITP (R00722, EC 2.7.4.6). Catalysed by nucleoside-diphosphate kinase: CP984_27010.
  ITP => IMP. ITP + H2O <=> IMP + Diphosphate (R00720, EC 3.6.1.66). Catalysed by XTP/dITP diphosphohydrolase: rdgB.
  alpha-D-Ribose 1-phosphate <=> D-Ribose 5-phosphate (R01057, EC 5.4.2.7). Catalysed by phosphopentomutase: CP984_11085.
  XTP => Xanthosine 5'-phosphate. XTP + H2O <=> Xanthosine 5'-phosphate + Diphosphate (R02720, EC 3.6.1.66). Catalysed by XTP/dITP diphosphohydrolase: rdgB.
  dIDP <=> dITP. ATP + dIDP <=> ADP + dITP (R03530, EC 2.7.4.6). Catalysed by nucleoside-diphosphate kinase: CP984_27010.
  dITP => 2'-Deoxyinosine 5'-phosphate. dITP + H2O <=> 2'-Deoxyinosine 5'-phosphate + Diphosphate (R03531, EC 3.6.1.66). Catalysed by XTP/dITP diphosphohydrolase: rdgB.
  2',3'-Cyclic AMP => 3'-AMP. 2',3'-Cyclic AMP + H2O <=> 3'-AMP (R03537, EC 3.1.4.16). Catalysed by 2',3'-cyclic-nucleotide 2'-phosphodiesterase / 3'-nucleotidase: CP984_30955.
  3'-AMP => Adenosine. 3'-AMP + H2O <=> Adenosine + Orthophosphate (R01562, EC 3.1.3.6). Catalysed by 2',3'-cyclic-nucleotide 2'-phosphodiesterase / 3'-nucleotidase: CP984_30955.
  2',3'-Cyclic GMP => Guanosine 3'-phosphate. 2',3'-Cyclic GMP + H2O <=> Guanosine 3'-phosphate (R05135, EC 3.1.4.16). Catalysed by 2',3'-cyclic-nucleotide 2'-phosphodiesterase / 3'-nucleotidase: CP984_30955.
  Guanosine 3'-phosphate => Guanosine. Guanosine 3'-phosphate + H2O <=> Guanosine + Orthophosphate (R02148, EC 3.1.3.6). Catalysed by 2',3'-cyclic-nucleotide 2'-phosphodiesterase / 3'-nucleotidase: CP984_30955.
  Sulfate => Adenylyl sulfate. ATP + Sulfate <=> Diphosphate + Adenylyl sulfate (R00529, EC 2.7.7.4). Catalysed by sulfate adenylyltransferase subunit 1: CP984_08250; sulfate adenylyltransferase subunit 2: cysD (CP984_08245).
  Adenylyl sulfate => 3'-Phosphoadenylyl sulfate. ATP + Adenylyl sulfate <=> ADP + 3'-Phosphoadenylyl sulfate (R00509, EC 2.7.1.25). Catalysed by adenylylsulfate kinase: cysC (CP984_08240).
  Adenylyl sulfate => P1,P4-Bis(5'-adenosyl)tetraphosphate. Adenylyl sulfate + ATP <=> Sulfate + P1,P4-Bis(5'-adenosyl)tetraphosphate (R01618, EC 2.7.7.53). Catalysed by ATP adenylyltransferase: CP984_34005.

Compounds on the reference map, across all species
ATP; ADP; CO2; Ammonia; AMP; GDP; Glycine; DNA; GTP; RNA; Glyoxylate; 3'-Phosphoadenylyl sulfate; Adenosine 3',5'-bisphosphate; Sulfate; L-Glutamine; ITP; Urea; IDP; D-Ribose 5-phosphate; 5-Phospho-alpha-D-ribose 1-diphosphate; IMP; dATP; GMP; Adenine; Carbamoyl phosphate; dADP; Oxalate; Adenosine; Adenylyl sulfate; Guanine; Hypoxanthine; dGTP; HCO3-; Inosine; ADP-ribose; Deoxyguanosine; dAMP; dGDP; dGMP; Urate; Xanthine; Guanosine; Allantoate; Deoxyadenosine; 3',5'-Cyclic AMP; (S)-Ureidoglycolate; alpha-D-Ribose 1-phosphate; Xanthosine 5'-phosphate; XTP; Oxalureate; 3',5'-Cyclic GMP; Guanosine 3',5'-bis(diphosphate); P1,P4-Bis(5'-adenosyl)tetraphosphate; P1,P4-Bis(5'-guanosyl) tetraphosphate; dIDP; dITP; 3'-AMP; Oxamate; Xanthosine; (S)-Ureidoglycine; (R)(-)-Allantoin; (S)-Allantoin; 2',3'-Cyclic AMP; N-Formiminoglycine; 5-Phosphoribosylamine; Aminoimidazole ribotide; Adenosine tetraphosphate; Inosine 5'-tetraphosphate; N6-(1,2-Dicarboxyethyl)-AMP; 5'-Phosphoribosylglycinamide; 5-Amino-4-imidazolecarboxyamide; 5'-Phosphoribosyl-N-formylglycinamide; P1,P4-Bis(5'-xanthosyl) tetraphosphate; Guanosine 3'-diphosphate 5'-triphosphate; 2-(Formamido)-N1-(5'-phosphoribosyl)acetamidine; 1-(5'-Phosphoribosyl)-5-amino-4-imidazolecarboxamide; 1-(5'-Phosphoribosyl)-5-formamido-4-imidazolecarboxamide; 1-(5-Phospho-D-ribosyl)-5-amino-4-imidazolecarboxylate; 1-(5'-Phosphoribosyl)-5-amino-4-(N-succinocarboxamide)-imidazole; 5-Aminoimidazole; Deoxyinosine; Urate-3-ribonucleoside; 5-Ureido-4-imidazole carboxylate; 5-Amino-4-imidazole carboxylate; Acetyl adenylate; Guanosine 3'-phosphate; 2',3'-Cyclic GMP; Imidazolone; 2'-Deoxyinosine 5'-phosphate; P1,P3-Bis(5'-adenosyl) triphosphate; 5'-Benzoylphosphoadenosine; 5'-Butyrylphosphoinosine; 5-Hydroxyisourate; 5-Hydroxy-2-oxo-4-ureido-2,5-dihydro-1H-imidazole-5-carboxylate; 5-Carboxyamino-1-(5-phospho-D-ribosyl)imidazole; N6-Succino-2-amino-2'-deoxyadenylate; dZMP; dZDP; dZTP; 8-Hydroxyadenine; 2,8-Dihydroxyadenine

Modules complete in this genome
  De novo purine biosynthesis, PRPP + glutamine => IMP (M00048)
  Adenine ribonucleotide biosynthesis, IMP => ADP,ATP (M00049)
  Guanine ribonucleotide biosynthesis, IMP => GDP,GTP (M00050)
  Deoxyribonucleotide biosynthesis, ADP/GDP/CDP/UDP => dATP/dGTP/dCTP/dUTP (M00053)
  PRPP biosynthesis, ribose-5P => PRPP (M00005)
  Purine degradation, xanthine => urea (M00546)
  Guanine ribonucleotide degradation, GMP => Urate (M00959)
  Adenine ribonucleotide degradation, AMP => Urate (M00958)

Related pathways
  Pentose phosphate pathway; Arginine biosynthesis; Alanine, aspartate and glutamate metabolism; Glycine, serine and threonine metabolism; Histidine metabolism; Glyoxylate and dicarboxylate metabolism; Thiamine metabolism; Riboflavin metabolism; Folate biosynthesis
